# Solute transport > carrier-mediated transport (part 2 of 2)

Organism: Manihot esculenta
Source: MapMan bin assignment (MapMan store resource 540)

Solute transport > carrier-mediated transport > MFS superfamily, continued:
LOC110614956, LOC110628823, LOC110623226, LOC110621632, LOC110626081, LOC110615332, LOC110623436, LOC110601817, LOC110626134, manes.03g120400, LOC110601665, LOC110606582, LOC110605918, LOC110609331, LOC110602743, LOC110622653, LOC110622333, LOC110602759, LOC110614137, LOC110610694, LOC110629435, LOC110609467, manes.01g191100, LOC110601934, LOC110626166,
manes.18g105000, LOC110609387, LOC110628614, LOC110599941, LOC110622334, manes.15g027100, manes.s009100, LOC110629455, LOC110623665, LOC110605183, LOC110609962, LOC110626122, LOC110600231, LOC110621181, LOC110618140, manes.15g079000, LOC110611206, LOC110615599, LOC110603703, LOC110611739, LOC110626201, LOC110604269, LOC110613534, LOC110629671, LOC110620216,
LOC110603429, LOC110630200, LOC110601636, LOC110609250, LOC110630754, LOC110604240, LOC110629482, LOC110617575, LOC110624767, LOC110606115, LOC110626314, LOC110601076, LOC110619805, LOC110621179, LOC110606128, LOC110631298, LOC110605497, LOC110626037, LOC110606046, LOC110625679, LOC110616023, LOC110631045, LOC110601906, LOC110624445, LOC110601835,
LOC110619040, LOC110604602, LOC110621416, LOC110600050, LOC110613468, LOC110609535, LOC110624373, LOC110615367, LOC110601390, manes.03g124900, LOC110606654, LOC110613426, LOC110619132, LOC110623547, LOC110616936, manes.15g150200, manes.14g074100, LOC110605625, LOC110618327, LOC110606540, LOC110628575, LOC110623666, LOC110623663, LOC110606465, LOC110606068,
LOC110623002, LOC110610128, LOC110618835, LOC110620150, LOC110621902, LOC110617375, LOC110604073, LOC110624918, LOC110616740, LOC110612385, LOC110601139, LOC110623645

Solute transport > carrier-mediated transport > manganese/calcium cation transporter (BICAT) (4):
LOC110600184 LOC110611475 LOC110627961 manes.15g049500

Solute transport > carrier-mediated transport > fatty acid transporter (FAX) (4):
- LOC110601498 (protein FATTY ACID EXPORT 5)
- LOC110611811 (protein FATTY ACID EXPORT 2, chloroplastic)
- LOC110612082 (protein FATTY ACID EXPORT 5)
- manes.16g088200

Solute transport > carrier-mediated transport > MPC pyruvate carrier complex (5):
- LOC110599980 (mitochondrial pyruvate carrier 1)
- LOC110604006 (mitochondrial pyruvate carrier 4)
- LOC110605522 (mitochondrial pyruvate carrier 1)
- LOC110616692 (mitochondrial pyruvate carrier 1)
- LOC110630332 (mitochondrial pyruvate carrier 4)

Solute transport > carrier-mediated transport > plastidial nitrite transporter (NITR2) (1):
LOC110630910

Solute transport > carrier-mediated transport > plastidial iron permease (PIC1) (2):
- LOC110619849 (protein TIC 21, chloroplastic)
- LOC110624370 (protein TIC 21, chloroplastic)

Solute transport > carrier-mediated transport > choline transporter (CHER/CTL1) (2):
- LOC110612256 (choline transporter protein 1)
- LOC110602447 (choline transporter protein 1)

Solute transport > carrier-mediated transport > APC superfamily (180):
LOC110599800, LOC110599876, LOC110599958, LOC110600270, LOC110600418, LOC110600817, LOC110601156, LOC110602189, LOC110602483, LOC110602500, LOC110603018, LOC110603165, LOC110603458, LOC110603506, LOC110603536, LOC110604050, LOC110604071, LOC110604395, LOC110604521, LOC110604746, LOC110604806, LOC110604848, LOC110605167, LOC110605435, LOC110605708,
LOC110605781, LOC110605823, LOC110605919, LOC110605982, LOC110606050, LOC110606091, LOC110606110, LOC110606210, LOC110606510, LOC110606525, LOC110606681, LOC110606684, LOC110606685, LOC110606695, LOC110606766, LOC110607093, LOC110609067, LOC110609436, LOC110609516, LOC110609609, LOC110609650, LOC110609665, LOC110609816, LOC110609978, LOC110610306,
LOC110610632, LOC110610797, LOC110611081, LOC110611099, LOC110611121, LOC110611263, LOC110611697, LOC110611782, LOC110611829, LOC110612384, LOC110612779, LOC110612916, LOC110613223, LOC110613269, LOC110613288, LOC110613509, LOC110613523, LOC110613548, LOC110613569, LOC110614531, LOC110614591, LOC110614605, LOC110614792, LOC110614937, LOC110615570,
LOC110615640, LOC110615665, LOC110616031, LOC110616096, LOC110616254, LOC110616614, LOC110616660, LOC110616749, LOC110616764, LOC110617020, LOC110617258, LOC110618029, LOC110618058, LOC110618259, LOC110618436, LOC110618509, LOC110618580, LOC110618609, LOC110618798, LOC110618813, LOC110618834, LOC110618854, LOC110618924, LOC110619070, LOC110619253,
LOC110619258, LOC110619338, LOC110619357, LOC110619764, LOC110619859, LOC110620596, LOC110621046, LOC110621149, LOC110621385, LOC110621729, LOC110621782, LOC110622046, LOC110622532, LOC110622545, LOC110622594, LOC110622864, LOC110623047, LOC110623097, LOC110623898, LOC110623960, LOC110623976, LOC110624487, LOC110624525, LOC110624551, LOC110624696,
LOC110624926, LOC110624966, LOC110625152, LOC110625816, LOC110626146, LOC110626198, LOC110626286, LOC110626287, LOC110626343, LOC110626386, LOC110626732, LOC110626853, LOC110626875, LOC110626969, LOC110627276, LOC110627740, LOC110627787, LOC110628001, LOC110628138, LOC110628268, LOC110628559, LOC110628674, LOC110629084, LOC110629310, LOC110629527,
LOC110629765, LOC110629887, LOC110629944, LOC110630135, LOC110630399, LOC110630736, LOC110630768, LOC110630829, LOC110631093, LOC122723891, manes.01g005200, manes.02g046600, manes.03g066400, manes.05g195300, manes.07g055000, manes.07g055100, manes.07g055300, manes.11g048800, manes.11g049800, manes.11g092900, manes.14g108000, manes.14g134400, manes.17g078000, manes.18g007100, manes.s032000,
manes.s048000, manes.s048100, manes.s075300, manes.s080700, manes.s092200

Solute transport > carrier-mediated transport > MOP superfamily (71):
- LOC110622060 (protein DETOXIFICATION 24)
- LOC110624716 (protein DETOXIFICATION 53)
- LOC110606077 (protein DETOXIFICATION 27)
- manes.01g153400
- LOC110626258 (protein DETOXIFICATION 46, chloroplastic)
- LOC110606431 (protein DETOXIFICATION 54)
- manes.15g147800
- LOC110631286 (protein DETOXIFICATION 49)
- LOC110599872 (protein RFT1 homolog)
- manes.11g091900
- LOC110608772 (protein DETOXIFICATION 49)
- LOC110623664 (protein DETOXIFICATION 34)
- LOC110622759 (protein DETOXIFICATION 42)
- LOC110631100 (protein DETOXIFICATION 35)
- LOC110605231 (protein DETOXIFICATION 33)
- LOC110627362 (protein DETOXIFICATION 29)
- LOC110623631 (protein DETOXIFICATION 24)
- LOC110614900 (protein DETOXIFICATION 48)
- LOC110616944 (protein DETOXIFICATION 49)
- manes.12g023500
- LOC110614629 (protein DETOXIFICATION 33)
- LOC110602570 (protein DETOXIFICATION 33)
- LOC110616479 (protein DETOXIFICATION 42)
- LOC110630421 (protein DETOXIFICATION 49)
- LOC110603415 (protein DETOXIFICATION 40)
- manes.s031500
- LOC110618340 (protein DETOXIFICATION 14)
- LOC110623463 (protein DETOXIFICATION 21)
- LOC110620668 (protein DETOXIFICATION 53)
- LOC110605026 (protein DETOXIFICATION 40)
- LOC110609527 (protein DETOXIFICATION 56)
- LOC110622590 (protein DETOXIFICATION 49)
- LOC110623588 (protein DETOXIFICATION 53)
- LOC110622205 (protein DETOXIFICATION 8)
- manes.09g027700
- manes.13g025200
- LOC110612346 (protein DETOXIFICATION 51)
- LOC110614113 (protein DETOXIFICATION 45, chloroplastic)
- LOC110608422 (protein DETOXIFICATION 54)
- LOC110608669 (protein DETOXIFICATION 41)
- manes.06g133200
- LOC110623926 (protein DETOXIFICATION 43)
- LOC110605451 (protein DETOXIFICATION 40)
- LOC110631064 (protein DETOXIFICATION 12)
- LOC110601515 (protein DETOXIFICATION 55)
- LOC110623145 (protein DETOXIFICATION 41)
- LOC110630980 (protein DETOXIFICATION 16)
- LOC110605234 (protein DETOXIFICATION 33)
- LOC110606051 (protein DETOXIFICATION 48)
- manes.14g109800
- LOC110621187 (protein DETOXIFICATION 44, chloroplastic)
- LOC110622582 (protein DETOXIFICATION 24)
- LOC110627316 (protein DETOXIFICATION 27)
- LOC110620641 (protein DETOXIFICATION 24)
- LOC110611155 (protein DETOXIFICATION 18)
- manes.13g097900
- LOC110613165 (protein DETOXIFICATION 46, chloroplastic)
- LOC110606671 (protein DETOXIFICATION 33)
- LOC110603820 (protein DETOXIFICATION 40)
- LOC110603343 (protein DETOXIFICATION 51)
- LOC110622442 (protein DETOXIFICATION 24)
- LOC110605400 (protein DETOXIFICATION 40)
- LOC110601830 (protein DETOXIFICATION 19)
- LOC110631346 (protein DETOXIFICATION 16)
- LOC110618841 (protein DETOXIFICATION 43)
- manes.09g027000
- LOC110617776 (protein DETOXIFICATION 35)
- LOC110608701 (protein DETOXIFICATION 14)
- LOC110628187 (protein DETOXIFICATION 29)
- LOC110631410 (protein DETOXIFICATION 42)
- LOC110611698 (protein DETOXIFICATION 55)

Solute transport > carrier-mediated transport > BART superfamily (27):
- LOC110620153 (probable auxin efflux carrier component 1b)
- LOC110623855 (probable sodium/metabolite cotransporter BASS2, chloroplastic)
- LOC110605566 (auxin efflux carrier component 8)
- manes.s018500
- LOC110620631 (auxin efflux carrier component 5)
- LOC110617150 (protein PIN-LIKES 2)
- LOC110605807 (protein PIN-LIKES 3)
- LOC110606676 (auxin efflux carrier component 6)
- LOC110623749 (protein PIN-LIKES 6)
- LOC110605255 (auxin efflux carrier component 4)
- LOC110609865 (protein PIN-LIKES 7)
- LOC110630993 (probable auxin efflux carrier component 1c)
- LOC110604031 (sodium/pyruvate cotransporter BASS2, chloroplastic)
- LOC110611257 (probable sodium/metabolite cotransporter BASS1, chloroplastic)
- LOC110617141 (auxin efflux carrier component 2)
- LOC110618710 (probable sodium/metabolite cotransporter BASS1, chloroplastic)
- LOC110623654 (protein PIN-LIKES 3)
- LOC110609209 (protein PIN-LIKES 7)
- LOC110606692 (protein PIN-LIKES 3)
- manes.10g058700
- LOC110616658 (probable auxin efflux carrier component 1c)
- LOC110628340 (probable sodium/metabolite cotransporter BASS6, chloroplastic)
- LOC110601880 (auxin efflux carrier component 4)
- LOC110630225 (probable sodium/metabolite cotransporter BASS3, chloroplastic)
- LOC110600125 (protein PIN-LIKES 2)
- manes.09g184600
- LOC110619793 (protein PIN-LIKES 2)

Solute transport > carrier-mediated transport > TOC superfamily (41):
LOC110609446, LOC110600462, LOC110604474, LOC110600293, LOC110617673, LOC110621928, LOC110625947, LOC110601417, LOC110610889, LOC110609906, LOC110617945, LOC110603330, LOC110616550, LOC110629324, LOC110613076, manes.04g128600, LOC110611096, LOC110616494, LOC110621369, LOC110618168, LOC110629811, LOC110621421, LOC110625474, LOC110613309, LOC110604024,
LOC110620771, LOC110626849, LOC110608449, LOC110612227, LOC110601962, LOC110623604, LOC110631146, LOC110612593, LOC110604062, LOC110619063, LOC110613460, LOC110627906, LOC110617108, LOC110617944, LOC110606116, LOC110600445

Solute transport > carrier-mediated transport > IT superfamily (17):
- LOC110615066 (phosphate transporter PHO1 homolog 3)
- LOC110617703 (dicarboxylate transporter 1, chloroplastic)
- LOC110619283 (sodium/proton antiporter 1)
- LOC110623783 (phosphate transporter PHO1 homolog 3-like)
- LOC110617800 (silicon efflux transporter LSI2)
- LOC110600248 (silicon efflux transporter LSI2)
- LOC110618660 (phosphate transporter PHO1 homolog 9)
- manes.s012800
- LOC110600886 (phosphate transporter PHO1)
- LOC110625306 (dicarboxylate transporter 2.1, chloroplastic)
- LOC110617707 (phosphate transporter PHO1 homolog 1)
- LOC110618325 (silicon efflux transporter LSI2)
- LOC110622831 (phosphate transporter PHO1 homolog 10)
- LOC110612002 (phosphate transporter PHO1)
- LOC110631409 (dicarboxylate transporter 1, chloroplastic)
- LOC110619856 (dicarboxylate transporter 2.1, chloroplastic)
- LOC110609757 (phosphate transporter PHO1 homolog 9)

Solute transport > carrier-mediated transport > CPA superfamily (41):
- LOC110600104 (K(+) efflux antiporter 5)
- LOC110601209 (sodium/hydrogen exchanger 2)
- LOC110601656 (cation/H(+) antiporter 15)
- LOC110601711 (sodium/hydrogen exchanger 7)
- LOC110603137 (K(+) efflux antiporter 4)
- LOC110603791 (K(+) efflux antiporter 6)
- LOC110604374 (cation/H(+) antiporter 15)
- LOC110604744 (sodium/hydrogen exchanger 8)
- LOC110605772 (cation/H(+) antiporter 15)
- LOC110606321 (cation/H(+) antiporter 24-like)
- LOC110608777 (cation/H(+) antiporter 18)
- LOC110608924 (cation/H(+) antiporter 24)
- LOC110611144 (sodium/hydrogen exchanger 2)
- LOC110611149 (sodium/hydrogen exchanger 4)
- LOC110612170 (sodium/hydrogen exchanger 2)
- LOC110612261 (K(+) efflux antiporter 4)
- LOC110615892 (K(+) efflux antiporter 2, chloroplastic)
- LOC110618838 (cation/H(+) antiporter 2)
- LOC110619091 (cation/H(+) antiporter 15)
- LOC110619860 (cation/H(+) antiporter 15)
- LOC110621072 (sodium/hydrogen exchanger 2)
- LOC110622163 (sodium/hydrogen exchanger 2)
- LOC110622207 (cation/H(+) antiporter 20)
- LOC110622751 (sodium/hydrogen exchanger 1)
- LOC110623302 (cation/H(+) antiporter 27)
- LOC110624357 (cation/H(+) antiporter 28)
- LOC110624367 (cation/H(+) antiporter 15)
- LOC110624853 (sodium/hydrogen exchanger 6)
- LOC110624951 (cation/H(+) antiporter 15)
- LOC110625008 (K(+) efflux antiporter 3, chloroplastic)
- LOC110625717 (cation/H(+) antiporter 11)
- LOC110626115 (cation/H(+) antiporter 15)
- LOC110626348 (cation/H(+) antiporter 2)
- LOC110626349 (cation/H(+) antiporter 1)
- LOC110626384 (cation/H(+) antiporter 18)
- LOC110627673 (cation/H(+) antiporter 15)
- LOC110629219 (cation/H(+) antiporter 15-like)
- LOC110629425 (cation/H(+) antiporter 18)
- manes.03g108600
- manes.03g108700
- manes.03g108800

Solute transport > carrier-mediated transport > CDF superfamily (34):
LOC110600786, LOC110601803, LOC110604247, LOC110604470, LOC110606951, LOC110607832, LOC110609502, LOC110610553, LOC110611524, LOC110612649, LOC110614008, LOC110615202, LOC110615654, LOC110620084, LOC110620204, LOC110620295, LOC110620452, LOC110620594, LOC110621196, LOC110621968, LOC110623444, LOC110623468, LOC110623804, LOC110625010, LOC110626579,
LOC110627308, manes.04g146200, manes.09g037600, manes.09g164900, manes.16g094500, manes.17g026700, manes.s020800, manes.s031300, manes.s090100

Identifier: 24.2
Parent bin: Solute transport
Child terms with annotated genes: Solute transport > carrier-mediated transport > DMT superfamily (146); Solute transport > carrier-mediated transport > OPT family (22); Solute transport > carrier-mediated transport > ZIP family (17); Solute transport > carrier-mediated transport > VIT family (9); Solute transport > carrier-mediated transport > solute transporter (MTCC) (82); Solute transport > carrier-mediated transport > maltose transporter (MEX) (2); Solute transport > carrier-mediated transport > anion channel / anion:proton antiporter (CLC) (9); Solute transport > carrier-mediated transport > nucleoside transporter (ENT) (6); Solute transport > carrier-mediated transport > phosphate transporter (PHT2) (1); Solute transport > carrier-mediated transport > glycerate:glycolate transporter (PLGG1) (1); Solute transport > carrier-mediated transport > potassium/sodium cation transporter (HKT) (2); Solute transport > carrier-mediated transport > MFS superfamily (237); Solute transport > carrier-mediated transport > manganese/calcium cation transporter (BICAT) (4); Solute transport > carrier-mediated transport > fatty acid transporter (FAX) (4); Solute transport > carrier-mediated transport > MPC pyruvate carrier complex (5); Solute transport > carrier-mediated transport > plastidial nitrite transporter (NITR2) (1); Solute transport > carrier-mediated transport > plastidial iron permease (PIC1) (2); Solute transport > carrier-mediated transport > choline transporter (CHER/CTL1) (2); Solute transport > carrier-mediated transport > APC superfamily (180); Solute transport > carrier-mediated transport > MOP superfamily (71); Solute transport > carrier-mediated transport > BART superfamily (27); Solute transport > carrier-mediated transport > TOC superfamily (41); Solute transport > carrier-mediated transport > IT superfamily (17); Solute transport > carrier-mediated transport > CPA superfamily (41); Solute transport > carrier-mediated transport > CDF superfamily (34)
